Pathway: Lipoic acid metabolism - Tateyamaria sp. SN3-11
KEGG pathway tate00785
Organism: Tateyamaria sp. SN3-11 (Prokaryotes > Bacteria > Alphaproteobacteria > Tateyamaria)
Genes are placed on KEGG's reference pathway by orthology. The organism may not use every step.
Only part of this genome's gene assignments is listed here.
Class: Metabolism > Metabolism of cofactors and vitamins

[Lipoic acid biosynthesis, plants and bacteria, octanoyl-ACP => dihydrolipoyl-E2/H (module M00881, complete in this genome)]
1. Octanoyl-[acp] => [Lipoyl-carrier protein E2]-N6-octanoyl-L-lysine. Reaction R12427.
2. [Lipoyl-carrier protein E2]-N6-octanoyl-L-lysine => Enzyme N6-(dihydrolipoyl)lysine. [Lipoyl-carrier protein E2]-N6-octanoyl-L-lysine + [Fe-S] cluster scaffold protein carrying a [4Fe-4S]2+ cluster + 2 S-Adenosyl-L-methionine + 2 Reduced [2Fe-2S] ferredoxin + 8 H+ <=> Enzyme N6-(dihydrolipoyl)lysine + [Fe-S] cluster scaffold protein + 2 Hydrogen sulfide + 4 Fe2+ + 2 L-Methionine + 2 5'-Deoxyadenosine + 2 Oxidized [2Fe-2S] ferredoxin (R12423, EC 2.8.1.8). Catalysed by lipoyl synthase: lipA (ACMHLQ_21720).
3. From the substrate of step 1: Octanoyl-[acp] => [Glycine cleavage system H]-N6-octanoyl-L-lysine. Reaction R12428.
4. [Glycine cleavage system H]-N6-octanoyl-L-lysine => Dihydrolipoylprotein. [Glycine cleavage system H]-N6-octanoyl-L-lysine + [Fe-S] cluster scaffold protein carrying a [4Fe-4S]2+ cluster + 2 S-Adenosyl-L-methionine + 2 Reduced [2Fe-2S] ferredoxin + 8 H+ <=> Dihydrolipoylprotein + [Fe-S] cluster scaffold protein + 2 Hydrogen sulfide + 4 Fe2+ + 2 L-Methionine + 2 5'-Deoxyadenosine + 2 Oxidized [2Fe-2S] ferredoxin (R12424, EC 2.8.1.8). Catalysed by lipoyl synthase: lipA.

[Further reactions]
* Pyruvate + Thiamin diphosphate => 2-(alpha-Hydroxyethyl)thiamine diphosphate. Pyruvate + Thiamin diphosphate <=> 2-(alpha-Hydroxyethyl)thiamine diphosphate + CO2 (R00014, EC 1.2.4.1). Catalysed by pyruvate dehydrogenase E1 component subunit alpha: pdhA (ACMHLQ_02925).
* 2-(alpha-Hydroxyethyl)thiamine diphosphate + Enzyme N6-(lipoyl)lysine <=> [Dihydrolipoyllysine-residue acetyltransferase] S-acetyldihydrolipoyllysine + Thiamin diphosphate (R03270, EC 1.2.4.1). Catalysed by pyruvate dehydrogenase E1 component subunit alpha: pdhA.
* [Protein]-S8-aminomethyldihydrolipoyllysine + Tetrahydrofolate <=> Dihydrolipoylprotein + 5,10-Methylenetetrahydrofolate + Ammonia (R04125, EC 2.1.2.10). Catalysed by glycine cleavage system T protein (aminomethyltransferase): gcvT (ACMHLQ_22810).
* [Dihydrolipoyllysine-residue succinyltransferase] S-glutaryldihydrolipoyllysine => Enzyme N6-(dihydrolipoyl)lysine + Glutaryl-CoA. Glutaryl-CoA + Enzyme N6-(dihydrolipoyl)lysine <=> CoA + [Dihydrolipoyllysine-residue succinyltransferase] S-glutaryldihydrolipoyllysine (R02571, EC 2.3.1.61). Catalysed by 2-oxoglutarate dehydrogenase E2 component (dihydrolipoamide succinyltransferase): odhB (ACMHLQ_07880).
* [Dihydrolipoyllysine-residue succinyltransferase] S-succinyldihydrolipoyllysine => Succinyl-CoA + Enzyme N6-(dihydrolipoyl)lysine. Succinyl-CoA + Enzyme N6-(dihydrolipoyl)lysine <=> CoA + [Dihydrolipoyllysine-residue succinyltransferase] S-succinyldihydrolipoyllysine (R02570, EC 2.3.1.61). Catalysed by 2-oxoglutarate dehydrogenase E2 component (dihydrolipoamide succinyltransferase): odhB.

[Other genes on the map]
* gcvH (ACMHLQ_22805): glycine cleavage system H protein [K02437]

[Modules complete in this genome]
* Lipoic acid biosynthesis, plants and bacteria, octanoyl-ACP => dihydrolipoyl-E2/H (M00881)
